L-proline biosynthesis in Ascochyta rabiei

Class: Amino-acid biosynthesis. Proteins placed by automatic annotation (unreviewed entries).

Sub-pathway: L-glutamate 5-semialdehyde from L-glutamate
Step 2 of 2: glutamate-5-semialdehyde dehydrogenase (EC 1.2.1.41). Genes: ST47_g5367 (A0A163E2Z9)
  L-glutamate 5-semialdehyde + phosphate + NADP(+) = L-glutamyl 5-phosphate + NADPH + H(+) [RHEA:19541]

Sub-pathway: L-proline from L-glutamate 5-semialdehyde
Step 1 of 1: pyrroline-5-carboxylate reductase (EC 1.5.1.2). Genes: ST47_g9882 (A0A162WDX7)
  L-proline + NADP(+) = (S)-1-pyrroline-5-carboxylate + NADPH + 2 H(+) [RHEA:14109]

Not placed at a step:
Other members. Genes: ST47_g5689 (A0A163DJV6)
